Folate Metabolism in Altererythrobacter epoxidivorans CGMCC 1 7731
Subsystem of EMBL GEMs Altererythrobacter epoxidivorans CGMCC 1 7731, a genome-scale metabolic model of Altererythrobacter epoxidivorans CGMCC 1 7731. It holds 13 reactions and 10 genes.
The model file names no subsystems; reactions are grouped by the subsystem or pathway that their identifiers have in BiGG, VMH, KEGG or MetaCyc, so a group may be only a fragment of its pathway.

1. Alkaline phosphatase  Dihydroneopterin, EC 3.1.3.1
   2-Amino-4-hydroxy-6-(erythro-1,2,3-trihydroxypropyl)dihydropteridine triphosphate + 3 H2O → Dihydroneopterin + 2 H+ + 3 Phosphate  (cytosol)
   Genes: WP_061926674.1

2. Folate reductase, EC 1.5.1.3
   NADPH + Folate → 7,8-Dihydrofolate + NADP+  (cytosol)
   Genes: WP_061927150.1

3. Glycolaldehyde dehydrogenase, EC 1.2.1.21
   Glycolaldehyde + H2O + NAD+ → Glycolate + 2 H+ + NADH  (cytosol)
   Genes: WP_061926527.1

4. 2-amino-4-hydroxy-6-hydroxymethyldihydropteridine diphosphokinase
   ATP + 2 Amino 4 hydroxy 6 hydroxymethyl 7 8 dihydropteridine → AMP + H+ + 2 Amino 4 hydroxy 6 hydroxymethyl 7 8 dihydropteridine diphosphate  (cytosol)
   Genes: WP_061926459.1

5. Dihydropteroate synthase, EC 2.5.1.15
   4-Aminobenzoate + 2 Amino 4 hydroxy 6 hydroxymethyl 7 8 dihydropteridine diphosphate → Dihydropteroate + Diphosphate  (cytosol)
   Genes: WP_061925453.1 or WP_061926459.1

6. Methylenetetrahydrofolate dehydrogenase (NADP), EC 1.5.1.5
   5,10-Methylenetetrahydrofolate + NADP+ ⇌ 5,10-Methenyltetrahydrofolate + NADPH  (cytosol)
   Genes: WP_061926550.1

7. Methenyltetrahydrofolate cyclohydrolase, EC 3.5.4.9
   H2O + 5,10-Methenyltetrahydrofolate ⇌ 10-Formyltetrahydrofolate + H+  (cytosol)
   Genes: WP_061926550.1

8. Formyltetrahydrofolate deformylase, EC 3.5.1.10
   10-Formyltetrahydrofolate + H2O → Formate + H+ + 5,6,7,8-Tetrahydrofolate  (cytosol)
   Genes: WP_061921195.1

9. Tetrahydrofolate aminomethyltransferase, EC 2.1.2.10
   H2O + 5,10-Methenyltetrahydrofolate → 5-Formyltetrahydrofolate + H+  (cytosol)
   Genes: WP_061923700.1

10. Aminomethyltransferase, EC 2.1.2.10
   5-Formyltetrahydrofolate + H+ → H2O + 5,10-Methenyltetrahydrofolate  (cytosol)
   Genes: WP_061923495.1

11. 5-Formyltetrahydrofolate, EC 2.1.2.5
   5-Formyltetrahydrofolate + L-Glutamate + H+ → 5,6,7,8-Tetrahydrofolate + N-Formyl-L-glutamate  (cytosol)

12. 5,10-methylenetetrahydrofolate reductase (NADH), EC 1.5.1.20
   2 H+ + 5,10-Methylenetetrahydrofolate + NADH → 5-Methyltetrahydrofolate + NAD+  (cytosol)
   Genes: WP_061921942.1

13. 5,10-methylenetetrahydrofolate reductase (NADH), EC 1.5.1.20
   H+ + 5,10-Methylenetetrahydrofolate + NADH → 5-Methyltetrahydrofolate + NAD+  (cytosol)
   Genes: WP_061921942.1